Trnt1
Organism: Mus musculus (translated from human by orthology)
Evidence: text mining, prediction, high-throughput screens or automatic expansion of pathway diagrams; not curated as such by hand
Identifier: Q8K1J6
Protein name: CCA tRNA nucleotidyltransferase 1, mitochondrial

Text-mined or predicted regulation:
Clock (Circadian locomoter output cycles protein kaput) induces transcription of Trnt1 [ExTRI; PMID 21236675]
Transcription factors without a cited paper, each regulates transcription of Trnt1: Elf1 [ENCODE-proximal]; Gata3, Stat1 [PAZAR, DoRothEA confidence D]